# RNA degradation - Marinobacter shengliensis
KEGG pathway mshe03018
Organism: Marinobacter shengliensis (Prokaryotes > Bacteria > other Gammaproteobacteria > Marinobacter)
Projected from a reference pathway through KEGG orthologs, so not all of it need apply to this organism.
Class: Genetic Information Processing > Folding, sorting and degradation

## Genes
* rppH (MAALD49_07990): RNA pyrophosphohydrolase [K08311; EC 3.6.1.-]
* MAALD49_15480: hypothetical protein [K08300; EC 3.1.26.12]
* rhlB (MAALD49_17070): ATP-dependent RNA helicase RhlB [K03732; EC 5.6.2.7]
* eno (MAALD49_24030): enolase [K01689; EC 4.2.1.11]
* pnp (MAALD49_33010): polyribonucleotide nucleotidyltransferase [K00962; EC 2.7.7.8]
* rhlE (MAALD49_38170): ATP-dependent RNA helicase RhlE [K11927; EC 5.6.2.7]
* rnr (MAALD49_09570): ribonuclease R [K12573; EC 3.1.13.1]
* vacB (MAALD49_37700): ribonuclease R [K12573; EC 3.1.13.1]
* MAALD49_09180: hypothetical protein [K05592; EC 5.6.2.7]
* MAALD49_20060: ATP-dependent DNA helicase RecQ [K03654; EC 5.6.2.4]
* rho (MAALD49_05420): transcription termination factor Rho [K03628]
* MAALD49_02730: MBL fold hydrolase [K12574; EC 3.1.-.-]
* dnaK (MAALD49_33200): chaperone protein DnaK [K04043]
* groL (MAALD49_13930): 60 kDa chaperonin [K04077; EC 5.6.1.7]
* hfq (MAALD49_27460): RNA-binding protein Hfq [K03666]
* ppk (MAALD49_35590): polyphosphate kinase [K00937; EC 2.7.4.1]
* pcnB (MAALD49_06470): poly(A) polymerase I [K00970; EC 2.7.7.19]
